A KEGG organism pathway
Organism: Moorella thermoacetica ATCC 39073 (Prokaryotes > Bacteria > Clostridia > Neomoorella)
Derived from the reference map by orthology, which does not show that the pathway is active here.

## Reactions
* 3-Oxohexanoyl-CoA <=> Butanoyl-CoA + Acetyl-CoA. Acetyl-CoA + Butanoyl-CoA <=> CoA + 3-Oxohexanoyl-CoA (R01177, EC 2.3.1.9). Catalysed by acetyl-CoA C-acetyltransferase: Moth_1260.
* Acetoacetyl-CoA <=> Acetyl-CoA. 2 Acetyl-CoA <=> CoA + Acetoacetyl-CoA (R00238, EC 2.3.1.9). Catalysed by acetyl-CoA C-acetyltransferase: Moth_1260.
* Hexadecanoic acid <=> Palmitoyl-CoA. ATP + Hexadecanoic acid + CoA <=> AMP + Palmitoyl-CoA + Diphosphate (R01280, EC 6.2.1.3). Catalysed by long-chain-fatty-acid---CoA ligase: Moth_0503.
* Primary alcohol <=> Aldehyde. Primary alcohol + NAD+ <=> Aldehyde + NADH + H+ (R00623, EC 1.1.1.1). Catalysed by alcohol dehydrogenase: Moth_1911.

## Compounds on the reference map, across all species
CoA; Acetyl-CoA; Aldehyde; Butanoyl-CoA; Palmitoyl-CoA; Fatty acid; Primary alcohol; Acyl-carrier protein; Hexadecanoic acid; Acetoacetyl-CoA; Reduced rubredoxin; Oxidized rubredoxin; Glutarate; Hexadecanal; Glutaryl-CoA; Long-chain fatty acid; 1-Hexadecanol; Crotonoyl-CoA; (S)-3-Hydroxybutanoyl-CoA; Alkane; Lauroyl-CoA; Octanoyl-CoA; Tetradecanoyl-CoA; L-Palmitoylcarnitine; 2-trans-Dodecenoyl-CoA; omega-Hydroxy fatty acid; (R)-3-Hydroxybutanoyl-CoA; alpha-Hydroxy fatty acid; (S)-3-Hydroxyhexadecanoyl-CoA; 3-Oxopalmitoyl-CoA; (S)-3-Hydroxytetradecanoyl-CoA; 3-Oxotetradecanoyl-CoA; (S)-3-Hydroxydodecanoyl-CoA; 3-Oxododecanoyl-CoA; (S)-Hydroxydecanoyl-CoA; 3-Oxodecanoyl-CoA; (S)-3-Hydroxyoctanoyl-CoA; 3-Oxooctanoyl-CoA; (S)-Hydroxyhexanoyl-CoA; 3-Oxohexanoyl-CoA; Hexanoyl-CoA; trans-Hex-2-enoyl-CoA; trans-Hexadec-2-enoyl-CoA; trans-Tetradec-2-enoyl-CoA; Decanoyl-CoA; trans-Dec-2-enoyl-CoA; trans-Oct-2-enoyl-CoA; trans,cis-Lauro-2,6-dienoyl-CoA; cis,cis-3,6-Dodecadienoyl-CoA; Long-chain acyl-[acyl-carrier protein]

The pathway described above: Fatty acid degradation - Moorella thermoacetica ATCC 39073
KEGG pathway mta00071
Class: Metabolism > Lipid metabolism

## Modules complete in this genome
* beta-Oxidation, acyl-CoA synthesis (M00086)

## Related pathways
* Citrate cycle (TCA cycle); Fatty acid biosynthesis; Glycerolipid metabolism; Glyoxylate and dicarboxylate metabolism; Butanoate metabolism
